# External stimuli response > temperature > sensing and signalling > transcriptional coactivator (HEMERA)

Organism: Populus trichocarpa
Source: MapMan bin assignment (PLAZA 5.0)

Genes assigned to this bin (1):
- LOC7470815 (protein PLASTID TRANSCRIPTIONALLY ACTIVE 12, chloroplastic)

Identifier: 26.4.1.3
Parent bin: External stimuli response > temperature > sensing and signalling
